Oxidative phosphorylation in Leptospira dzoumogneensis

Class: Energy metabolism. Proteins placed by automatic annotation (unreviewed entries).

Member: cytochrome-c oxidase (EC 7.1.1.9). Genes: ctaD (EHR06_01460, A0A4Z1AP22)
  4 Fe(II)-[cytochrome c] + O2 + 8 H(+)(in) = 4 Fe(III)-[cytochrome c] + 2 H2O + 4 H(+)(out) [RHEA:11436]
